# Propanoate metabolism - Nisaea acidiphila
KEGG pathway naci00640
Organism: Nisaea acidiphila (Prokaryotes > Bacteria > Alphaproteobacteria > Nisaea)
Genes are placed on KEGG's reference pathway by orthology. The organism may not use every step.
Class: Metabolism > Carbohydrate metabolism

## Propanoyl-CoA metabolism, propanoyl-CoA => succinyl-CoA (module M00741, complete in this genome)
Step 1: Propanoyl-CoA => (S)-Methylmalonyl-CoA. ATP + Propanoyl-CoA + HCO3- <=> ADP + Orthophosphate + (S)-Methylmalonyl-CoA (R01859, EC 6.4.1.3). Catalysed by propionyl-CoA carboxylase alpha subunit: NUH88_01910; propionyl-CoA carboxylase beta subunit: NUH88_14900.
Step 2: (S)-Methylmalonyl-CoA <=> (R)-Methylmalonyl-CoA. (R)-Methylmalonyl-CoA <=> (S)-Methylmalonyl-CoA (R02765, EC 5.1.99.1). Catalysed by methylmalonyl-CoA/ethylmalonyl-CoA epimerase: mce (NUH88_00770).
Step 3: (R)-Methylmalonyl-CoA <=> Succinyl-CoA (R00833, EC 5.4.99.2). Catalysed by methylmalonyl-CoA mutase: NUH88_13465, scpA (NUH88_13470).

## Further reactions
  Propenoyl-CoA <=> 3-Hydroxypropionyl-CoA. 3-Hydroxypropionyl-CoA <=> Propenoyl-CoA + H2O (R03045, EC 4.2.1.17). Catalysed by enoyl-CoA hydratase: NUH88_02630, NUH88_10390.
  (Z)-But-2-ene-1,2,3-tricarboxylate <=> (2S,3R)-3-Hydroxybutane-1,2,3-tricarboxylate. (2S,3R)-3-Hydroxybutane-1,2,3-tricarboxylate <=> (Z)-But-2-ene-1,2,3-tricarboxylate + H2O (R04425, EC 4.2.1.99). Catalysed by aconitate hydratase 2 / 2-methylisocitrate dehydratase: NUH88_02595; aconitate hydratase A / 2-methylisocitrate dehydratase: acnA (NUH88_20030).
  (2S,3R)-3-Hydroxybutane-1,2,3-tricarboxylate <=> Succinate. (2S,3R)-3-Hydroxybutane-1,2,3-tricarboxylate <=> Pyruvate + Succinate (R00409, EC 4.1.3.30). Catalysed by isocitrate/methylisocitrate lyase: aceA (NUH88_07605); methylisocitrate lyase: prpB (NUH88_21935).
  Propanoyl-CoA <=> Propionyladenylate. Propionyladenylate + CoA <=> AMP + Propanoyl-CoA (R00926, EC 6.2.1.1, 6.2.1.17). Catalysed by acetyl-CoA synthetase: acs (NUH88_09540), NUH88_13590; propionyl-CoA synthetase: NUH88_15210.
  Propionyladenylate <=> Propanoate. ATP + Propanoate <=> Diphosphate + Propionyladenylate (R01354, EC 6.2.1.1, 6.2.1.17). Catalysed by acetyl-CoA synthetase: acs, NUH88_13590; propionyl-CoA synthetase: NUH88_15210.
  Propanoate <=> Propanoyl-CoA. ATP + Propanoate + CoA <=> ADP + Orthophosphate + Propanoyl-CoA (R00920, EC 6.2.1.13). Catalysed by acetate---CoA ligase (ADP-forming): NUH88_20735.
  Enzyme N6-(dihydrolipoyl)lysine => Enzyme N6-(lipoyl)lysine. Enzyme N6-(dihydrolipoyl)lysine + NAD+ <=> Enzyme N6-(lipoyl)lysine + NADH + H+ (R07618, EC 1.8.1.4). Catalysed by dihydrolipoyl dehydrogenase: lpdA (NUH88_00550), lpdA (NUH88_11605).
  Propenoyl-CoA => Propanoyl-CoA. Propanoyl-CoA + NADP+ <=> Propenoyl-CoA + NADPH + H+ (R00919, EC 1.3.1.-). Catalysed by acrylyl-CoA reductase (NADPH): NUH88_06180.
  Acetyl-CoA => Malonyl-CoA. ATP + Acetyl-CoA + HCO3- <=> ADP + Orthophosphate + Malonyl-CoA (R00742, EC 6.4.1.2). Catalysed by acetyl-CoA carboxylase, biotin carboxylase subunit: accC (NUH88_17405); acetyl-CoA carboxylase carboxyl transferase subunit alpha: NUH88_08280; acetyl-CoA carboxylase carboxyl transferase subunit beta: accD (NUH88_08735); acetyl-CoA carboxylase biotin carboxyl carrier protein: accB (NUH88_17410).
  Malonyl-CoA => Acetyl-CoA. Malonyl-CoA <=> Acetyl-CoA + CO2 (R00233, EC 4.1.1.9). Catalysed by malonyl-CoA decarboxylase: NUH88_00905.
  Succinate <=> Succinyl-CoA. ATP + Succinate + CoA <=> ADP + Orthophosphate + Succinyl-CoA (R00405, EC 6.2.1.5). Catalysed by succinyl-CoA synthetase alpha subunit: sucD (NUH88_11590); succinyl-CoA synthetase beta subunit: sucC (NUH88_11585).
  Glycerone phosphate => Methylglyoxal. Glycerone phosphate <=> Methylglyoxal + Orthophosphate (R01016, EC 4.2.3.3). Catalysed by methylglyoxal synthase: NUH88_01865.

## Modules complete in this genome
  Propanoyl-CoA metabolism, propanoyl-CoA => succinyl-CoA (M00741)
